Riboflavin metabolism in Oceanobacillus sp. 143
Subsystem of Oceanobacillus_SEED_model (itsamit/GCM), a genome-scale metabolic model of Oceanobacillus sp. 143. It holds 9 reactions and 9 genes.
The model file names no subsystems; reactions are grouped by the subsystem or pathway that their identifiers have in BiGG, VMH, KEGG or MetaCyc, so a group may be only a fragment of its pathway.

1. D ribulose 5 phosphate formate lyase L 3 4 dihydroxybutan 2 one 4 phosphate forming, EC 4.1.99.12
   D-Ribulose5-phosphate → Formate + H+ + 3-4-dihydroxy-2-butanone4-phosphate  (cytosol_0)
   Genes: (fig|6666666.1000604.peg.1582 or fig|6666666.1000604.peg.1581) and (fig|6666666.1000604.peg.513 or fig|6666666.1000604.peg.1582 or fig|6666666.1000604.peg.1581)

2. 5 amino 6 D ribitylaminouracil butanedionetransferase, EC 2.5.1.78
   4--1-D-Ribitylamino-5-aminouracil + 3-4-dihydroxy-2-butanone4-phosphate ⇌ 2 H2O + Phosphate + H+ + 6-7-Dimethyl-8--1-D-ribityllumazine  (cytosol_0)
   Genes: fig|6666666.1000604.peg.1583

3. 6 7 Dimethyl 8 1 D ribityllumazine 6 7 dimethyl 8 1 D ribityllumazine 2 3 butanediyltransferase, EC 2.5.1.9
   H+ + 2 6-7-Dimethyl-8--1-D-ribityllumazine → Riboflavin + 4--1-D-Ribitylamino-5-aminouracil  (cytosol_0)
   Genes: fig|6666666.1000604.peg.1580

4. ATP:riboflavin 5'-phosphotransferase, EC 2.7.1.26
   ATP + Riboflavin ⇌ ADP + FMN + H+  (cytosol_0)
   Genes: (fig|6666666.1000604.peg.3006 or fig|6666666.1000604.peg.3007) and (fig|6666666.1000604.peg.3007 or fig|6666666.1000604.peg.3006)

5. ATP:FMN adenylyltransferase, EC 2.7.7.2
   ATP + FMN → PPi + FAD  (cytosol_0)
   Genes: (fig|6666666.1000604.peg.3006 or fig|6666666.1000604.peg.3007) and (fig|6666666.1000604.peg.3007 or fig|6666666.1000604.peg.3006)

6. GTP 7 8 8 9 dihydrolase diphosphate forming, EC 3.5.4.25
   3 H2O + GTP → PPi + Formate + 3 H+ + 2,5-Diamino-6-(5'-phosphoribosylamino)-4-pyrimidineone  (cytosol_0)
   Genes: fig|6666666.1000604.peg.1582 or fig|6666666.1000604.peg.513 or fig|6666666.1000604.peg.1581

7. 2 5 Diamino 6 hydroxy 4 5 phosphoribosylamino pyrimidine 2 aminohydrolase, EC 3.5.4.26
   H2O + H+ + 2,5-Diamino-6-(5'-phosphoribosylamino)-4-pyrimidineone → NH3 + 5-Amino-6--5-phosphoribosylaminouracil  (cytosol_0)
   Genes: (fig|6666666.1000604.peg.512 and fig|6666666.1000604.peg.512) or fig|6666666.1000604.peg.1398

8. 5-amino-6-(5-phosphoribitylamino)uracil:NADP+ 1'-oxidoreductase, EC 1.1.1.193
   NADP + 5-Amino-6--5-phosphoribitylaminouracil ⇌ NADPH + H+ + 5-Amino-6--5-phosphoribosylaminouracil  (cytosol_0)
   Genes: fig|6666666.1000604.peg.512 or fig|6666666.1000604.peg.512

9. pyrimidine phosphatase, EC 3.1.3.-, 3.1.3.104
   5-Amino-6--5-phosphoribitylaminouracil + H2O → 4--1-D-Ribitylamino-5-aminouracil + Phosphate  (cytosol_0)
   Genes: unknown gene

Genes: fig|6666666.1000604.peg.1582, fig|6666666.1000604.peg.1581, fig|6666666.1000604.peg.513, fig|6666666.1000604.peg.3006, fig|6666666.1000604.peg.3007, fig|6666666.1000604.peg.1583, fig|6666666.1000604.peg.1580, fig|6666666.1000604.peg.512, fig|6666666.1000604.peg.1398